Alternate Carbon Metabolism in Nocardia nova SH22a
Subsystem of EMBL GEMs Nocardia nova SH22a, a genome-scale metabolic model of Nocardia nova SH22a. It holds 81 reactions and 102 genes.
The model file names no subsystems; reactions are grouped by the subsystem or pathway that their identifiers have in BiGG, VMH, KEGG or MetaCyc, so a group may be only a fragment of its pathway.

- H2O + 2-Hydroxyhepta-2-4-dienedioate → 2,4-Dihydroxyhept-2-enedioate in the cytosol. 2hh24dd hydratase, encoded by WP_025346836.1.
- 2,4-Dihydroxyhept-2-enedioate → Pyruvate + Succinic semialdehyde in the cytosol. 2,4-dihydroxyhept-2-ene-1,7-dioic acid aldolase (EC 4.1.2.52), no gene assigned.
- Methylisocitrate ⇌ Pyruvate + Succinate in the cytosol. Methylisocitrate lyase (EC 4.1.3.30), encoded by WP_025352362.1 or WP_025353545.1.
- Propanoyl-CoA + Succinate → Propionate (n-C3:0) + Succinyl-CoA in the cytosol. Propanoyl-CoA: succinate CoA-transferase (EC 2.8.3.1), encoded by WP_025350464.1.
- ATP + CoA + Propionate (n-C3:0) → ADP + Phosphate + Propanoyl-CoA in the cytosol. Acetate-CoA ligase (ADP-forming) (EC 6.2.1.13), encoded by WP_025349088.1.
- Succinyl-CoA → (S)-Methylmalonyl-CoA in the cytosol. Methylmalonyl-CoA mutase, encoded by WP_025347535.1.
- (R)-Methylmalonyl-CoA ⇌ (S)-Methylmalonyl-CoA in the cytosol. Methylmalonyl-CoA epimerase (EC 5.1.99.1), encoded by WP_025347594.1 or WP_025353267.1.
- Succinyl-CoA → (R)-Methylmalonyl-CoA in the cytosol. Methylmalonyl-CoA mutase (EC 5.4.99.2), encoded by WP_025347535.1 or WP_025350938.1 or (WP_025350305.1 and WP_025350306.1) or (WP_025350358.1 and WP_025350359.1).
- 3-hydroxycinnamic acid + H+ + NADH + O2 → 2,3-dihydroxicinnamic acid + H2O + NAD+ in the cytosol. 3-hydroxycinnamate hydroxylase (EC 1.14.13.127), encoded by WP_025349926.1.
- 2,3-dihydroxicinnamic acid + O2 → H+ + 2-hydroxy-6-ketononatrienedioate in the cytosol. 2,3-dihydroxycinnamate 1,2-dioxygenase (EC 1.13.11.16), encoded by WP_025349151.1.
- H2O + 2-hydroxy-6-ketononatrienedioate → Fumarate + H+ + 2-Oxopent-4-enoate in the cytosol. 2-hydroxy-6-ketononotrienedioate hydrolase (EC 3.7.1.14), encoded by WP_025346846.1.
- H2O + 2-Oxopent-4-enoate → 4-Hydroxy-2-oxopentanoate in the cytosol. 2-oxopent-4-enoate hydratase (EC 4.2.1.80), encoded by WP_025346836.1 or WP_025351311.1.
- 4-Hydroxy-2-oxopentanoate → Acetaldehyde + Pyruvate in the cytosol. 4-hydroxy-2-oxopentanoate aldolase (EC 4.1.3.39), encoded by WP_025346838.1 or WP_025351313.1.
- Acetaldehyde + H2O + NAD+ → Acetate + 2 H+ + NADH in the cytosol. Aldehyde dehydrogenase (acetaldehyde, NAD) (EC 1.2.1.5), encoded by WP_025347468.1 or WP_025348298.1 or WP_025348921.1 or WP_025348958.1 or WP_025348965.1 or WP_025350586.1 or WP_025352251.1 or WP_051494976.1 or WP_081769630.1 or (WP_025347468.1 and WP_025348312.1).
- Acetaldehyde + H2O + NADP+ → Acetate + 2 H+ + NADPH in the cytosol. Aldehyde dehydrogenase (acetaldehyde, NADP) (EC 1.2.1.5), encoded by WP_025348298.1.
- 3-(3-hydroxy-phenyl)propionate + H+ + NADH + O2 → 3-(2,3-Dihydroxyphenyl)propanoate + H2O + NAD+ in the cytosol. 3-(3-hydroxy-phenyl)propionate hydroxylase (EC 1.14.13.127), encoded by WP_025349926.1.
- 3-(2,3-Dihydroxyphenyl)propanoate + O2 → H+ + 2-Hydroxy-6-oxonona-2,4-diene-1,9-dioate in the cytosol. 2,3-dihydroxypheylpropionate 1,2-dioxygenase (EC 1.13.11.16), encoded by WP_025349151.1.
- H2O + 2-Hydroxy-6-oxonona-2,4-diene-1,9-dioate → H+ + 2-Oxopent-4-enoate + Succinate in the cytosol. 2-hydroxy-6-ketonona-2,4-dienedioic acid hydrolase (EC 3.7.1.14), encoded by WP_025346846.1.
- 5-Dehydro-D-gluconate + H+ + NADPH ⇌ D-Gluconate + NADP+ in the cytosol. 5-dehydro-D-gluconate reductase (EC 1.1.1.69), encoded by WP_025350467.1 or WP_025350592.1.
- N-Acetylneuraminate → N-Acetyl-D-mannosamine + Pyruvate in the cytosol. N-Acetylneuraminate lyase (EC 4.1.3.3), no gene assigned.
- N-Acetyl-D-mannosamine + ATP → N-Acetyl-D-mannosamine 6-phosphate + ADP + H+ in the cytosol. N-acetyl-D-mannosamine kinase (EC 2.7.1.60), no gene assigned.
- N-Acetyl-D-mannosamine 6-phosphate ⇌ N-Acetyl-D-glucosamine 6-phosphate in the cytosol. N-acetylmannosamine 6-phosphate epimerase (EC 5.1.3.9), no gene assigned.
- N-Acetyl-D-glucosamine 6-phosphate + H2O → Acetate + D-Glucosamine 6-phosphate in the cytosol. N-acetylglucosamine-6-phosphate deacetylase (EC 3.5.1.25), encoded by WP_025353146.1.
- Methanol + NAD+ ⇌ Formaldehyde + H+ + NADH in the cytosol. Alcohol dehydrogenase (methanol) (EC 1.1.1.244), no gene assigned.
- D-Glyceraldehyde + H+ + NADH ⇌ Glycerol + NAD+ in the cytosol. Alcohol dehydrogenase (glycerol) (EC 1.1.1.72), encoded by WP_025348928.1 or WP_025349018.1.
- ATP + Glycerol → ADP + Glycerol 3-phosphate + H+ in the cytosol. Glycerol kinase (EC 2.7.1.30), encoded by WP_025347461.1.
- H2O + NAD+ + Phenylacetaldehyde ⇌ 2 H+ + NADH + Phenylacetic acid in the cytosol. Aldehyde dehydrogenase (phenylacetaldehyde, NAD) (EC 1.2.1.5), encoded by WP_025349039.1 or WP_081769630.1.
- ATP + CoA + Phenylacetic acid → AMP + Phenylacetyl-CoA + Diphosphate in the cytosol. Phenylacetate-CoA ligase (EC 6.2.1.30), encoded by WP_025348964.1.
- H+ + NADPH + O2 + Phenylacetyl-CoA → H2O + NADP+ + Ring 1,2-epoxyphenylacetyl-CoA in the cytosol. Ring 1,2-phenylacetyl-CoA epoxidase (NADPH), no gene assigned.
- Ring 1,2-epoxyphenylacetyl-CoA ⇌ 2-oxepin-2(3H)-ylideneacetyl-CoA in the cytosol. Ring 1,2-epoxyphenylacetyl-CoA isomerase (oxepin-CoA forming), encoded by WP_038550601.1.
- 2-oxepin-2(3H)-ylideneacetyl-CoA + 2 H2O + NADP+ → 3-oxo-5,6-dehydrosuberyl-CoA + 2 H+ + NADPH in the cytosol. Oxepin-CoA hydrolase/ 3-oxo-5,6-dehydrosuberyl-CoA semialdehyde dehydrogenase (NADP+), encoded by WP_025348911.1.
- 3-oxo-5,6-dehydrosuberyl-CoA + CoA → 2,3-dehydroadipyl-CoA + Acetyl-CoA in the cytosol. 3-oxo-5,6-dehydrosuberyl-CoA thiolase (EC 2.3.1.223), encoded by (WP_025349025.1 and WP_038550601.1) or (WP_025352652.1 and WP_038550601.1).
- 2,3-dehydroadipyl-CoA + H2O ⇌ (3S)-3-Hydroxyadipyl-CoA in the cytosol. 2,3-dehydroadipyl-CoA hydratase (EC 4.2.1.17), encoded by WP_025347453.1 or WP_025350054.1 or WP_038553739.1.
- (3S)-3-Hydroxyadipyl-CoA + NAD+ ⇌ H+ + NADH + 3-Oxoadipyl-CoA in the cytosol. 3-hydroxyadipyl-CoA dehydrogenase (NAD+) (EC 1.1.1.35), no gene assigned.
- H2O + NADP+ + Propanal → 2 H+ + NADPH + Propionate (n-C3:0) in the cytosol. Aldehyde dehydrogenase (propanal, NADP), encoded by WP_025348298.1.
- Butanal + H2O + NAD+ → Butyrate (n-C4:0) + 2 H+ + NADH in the cytosol. Aldehyde dehydrogenase (butanal, NAD), encoded by WP_025350586.1 or WP_025352251.1.
- D Arabinose ⇌ D-Ribulose in the cytosol. L-fucose isomerase (EC 5.3.1.3), encoded by WP_038550767.1.
- L-Arginine + H2O → L-Citrulline + Ammonium in the cytosol. Arginine deiminase (EC 3.5.3.6), encoded by WP_025350849.1 or WP_025352742.1.
- H2O + 6pgg c → D-Glucose 6-phosphate + D-Glucose in the cytosol. 6-phospho-beta-glucosidase, encoded by WP_025350251.1.
- D-Glucose 1-phosphate ⇌ D-Glucose 6-phosphate in the cytosol. Phosphoglucomutase (EC 5.4.2.5), encoded by WP_025348046.1.
- D-Glucose 6-phosphate + UDPglucose → H+ + Alpha,alpha'-Trehalose 6-phosphate + UDP in the cytosol. Alpha,alpha-trehalose-phosphate synthase (UDP-forming) (EC 2.4.1.15), encoded by WP_051494925.1.
- H2O + Alpha,alpha'-Trehalose 6-phosphate → Phosphate + Trehalose in the cytosol. Trehalose-phosphatase (EC 3.1.3.12), encoded by WP_025346819.1.
- Trehalose ⇌ Maltose in the cytosol. Maltose trehalose isomerase (EC 5.4.99.16), encoded by WP_025347600.1.
- H2O + Cyclic diguanosine monophosphate → H+ + 5-Phosphoguanylyl(3->5)guanosine in the cytosol. 3,5-cyclic-nucleotide phosphodiesterase, encoded by WP_025346913.1 or WP_025348880.1 or WP_025349382.1 or WP_025349757.1 or WP_025350555.1 or WP_051495189.1.
- D-tartrate → H2O + Oxaloacetate in the cytosol. D(-)-tartrate dehydratase (EC 4.2.1.81), encoded by WP_025349598.1.
- L-Fucose ⇌ L-fuculose in the cytosol. L-fucose isomerase (EC 5.3.1.3), encoded by WP_025348137.1.
- ATP + L-fuculose → ADP + L-Fuculose 1-phosphate + H+ in the cytosol. L-fuculokinase (EC 2.7.1.51), no gene assigned.
- L-Fuculose 1-phosphate ⇌ Dihydroxyacetone phosphate + L-Lactaldehyde in the cytosol. L-fuculose 1-phosphate aldolase (EC 4.1.2.17), no gene assigned.
- H2O + L-Lactaldehyde + NAD+ → 2 H+ + L-Lactate + NADH in the cytosol. Lactaldehyde dehydrogenase (EC 1.2.1.22), encoded by WP_025348298.1 or WP_025348928.1 or WP_025350586.1 or WP_025352251.1 or WP_025352380.1 or WP_051494976.1.
- H+ + L-Lactaldehyde + NADH ⇌ (S)-Propane-1,2-diol + NAD+ in the cytosol. Lacaldehyde reductase (S-propane-1,2-diol forming) (EC 1.1.1.77), encoded by WP_025348991.1.
- ATP + D-Fructose 1-phosphate → ADP + D-Fructose 1,6-bisphosphate + H+ in the cytosol. Fructose-1-phosphate kinase (EC 2.7.1.56), encoded by WP_038555811.1.
- ATP + D-Galactose ⇌ ADP + Alpha-D-Galactose 1-phosphate + H+ in the cytosol. Galactokinase (EC 2.7.1.6), encoded by WP_081769662.1.
- ATP + D-Fructose → ADP + D-Fructose 6-phosphate + H+ in the cytosol. Hexokinase (D-fructose:ATP) (EC 2.7.1.4), no gene assigned.
- D-Mannose 6-phosphate ⇌ D-Fructose 6-phosphate in the cytosol. Mannose-6-phosphate isomerase (EC 5.3.1.8), encoded by WP_025352430.1 or WP_081769833.1.
- H2O + Lactose → D-Galactose + D-Glucose in the periplasm. B-galactosidase (EC 3.2.1.23), no gene assigned.
- D-Malate + NAD+ → CO2 + NADH + Pyruvate in the cytosol. Malate decarboxylating oxidoreductase (decarboxylating) (EC 1.1.1.83), encoded by WP_025351632.1.
- 2-Methylcitrate → Cis-2-Methylaconitate + H2O in the cytosol. 2-methylcitrate dehydratase (EC 4.2.1.79), encoded by WP_025349084.1 or WP_025349823.1.
- Cis-2-Methylaconitate + H2O ⇌ Methylisocitrate in the cytosol. 2-methylisocitrate dehydratase (EC 4.2.1.99), encoded by WP_025350564.1.
- Maltopentaose + Phosphate ⇌ D-Glucose 1-phosphate + Maltotetraose in the cytosol. Maltodextrin phosphorylase (maltopentaose) (EC 2.4.1.1), no gene assigned.
- H2O + Maltotetraose → D-Glucose + Maltotriose in the cytosol. Maltodextrin glucosidase (maltotetraose), no gene assigned.
- H2O + Maltotriose → D-Glucose + Maltose in the cytosol. Maltodextrin glucosidase (maltotriose) (EC 3.2.1.20), no gene assigned.
- 2-Phosphoglycolate + H2O → Glycolate + Phosphate in the cytosol. Phosphoglycolate phosphatase (EC 3.1.3.18), encoded by WP_025352598.1 or WP_081769255.1.
- Glycolate + Ubiquinone-8 → Glyoxylate + Ubiquinol-8 in the cytosol. Glycolate oxidase, encoded by WP_025347494.1.
- Glycolate + Menaquinone 8 → Glyoxylate + Menaquinol 8 in the cytosol. Glycolate oxidase, encoded by WP_025347494.1.
- 2-Demethylmenaquinone 8 + Glycolate → 2-Demethylmenaquinol 8 + Glyoxylate in the cytosol. Glycolate oxidase, encoded by WP_025347494.1.
- D-Mannose 1-phosphate ⇌ D-Mannose 6-phosphate in the cytosol. Phosphomannomutase (EC 5.4.2.8), encoded by WP_025347316.1 or WP_025347450.1 or WP_025352428.1.
- H2O + D-Mannose 6-phosphate → D-Mannose + Phosphate in the cytosol. Mannose 6-phosphate phosphatase, encoded by WP_025348856.1.
- ATP + D-Mannose → ADP + H+ + D-Mannose 6-phosphate in the cytosol. Hexokinase (D-mannose:ATP) (EC 2.7.1.7), no gene assigned.
- 2-Deoxy-D-ribose 1-phosphate ⇌ 2-Deoxy-D-ribose 5-phosphate in the cytosol. Phosphopentomutase 2 (deoxyribose) (EC 5.4.2.7), no gene assigned.
- 2-Deoxy-D-ribose 5-phosphate → Acetaldehyde + Glyceraldehyde 3-phosphate in the cytosol. Deoxyribose-phosphate aldolase (EC 4.1.2.4), encoded by WP_025353117.1.
- H+ + NADH + O2 + Phenylpropanoate → Cis-3-(3-carboxyethyl)-3,5-cyclohexadiene-1,2-diol + NAD+ in the cytosol. Phenylpropanoate Dioxygenase (EC 1.14.12.19), encoded by WP_025349154.1 and WP_025349156.1 and WP_081769286.1 and WP_081769691.1.
- Cis-3-(3-carboxyethyl)-3,5-cyclohexadiene-1,2-diol + NAD+ → 3-(2,3-Dihydroxyphenyl)propanoate + H+ + NADH in the cytosol. 2,3-dihydroxyphenylpropionate dehydrogenase (EC 1.3.1.87), encoded by WP_025349158.1.
- ATP + D-Ribose → ADP + H+ + Alpha-D-Ribose 5-phosphate in the cytosol. Ribokinase (EC 2.7.1.15), encoded by WP_025352008.1 or WP_038552555.1.
- 2-Oxoglutarate + O2 + Taurine → Aminoacetaldehyde + CO2 + H+ + Sulfite + Succinate in the cytosol. Taurine dioxygenase (EC 1.14.11.17), encoded by WP_025350792.1 or WP_025353348.1 or WP_038554152.1.
- 2-Hydroxy-3-oxopropanoate + H+ + NADH ⇌ (R)-Glycerate + NAD+ in the cytosol. Tartronate semialdehyde reductase (EC 1.1.1.60), encoded by WP_025346698.1 or WP_025350419.1 or WP_025350420.1.
- UDPglucose ⇌ UDPgalactose in the cytosol. UDPglucose 4-epimerase (EC 5.1.3.2), encoded by WP_025349741.1 or WP_025351152.1 or WP_025351395.1 or WP_025351503.1 or WP_025353082.1 or WP_038550628.1.
- (S)-3-Methyl-2-oxopentanoate + CoA + Ferredoxin (oxidized form 4:2) ⇌ CO2 + H+ + 2-Methylbutanoyl-CoA + Ferredoxin (reduced form 4:2) in the cytosol. 3-methyl-2-oxopentanoate dehydrogenase (ferredoxin), no gene assigned.
- D-Xylose ⇌ D-Xylulose in the cytosol. Xylose isomerase (EC 5.3.1.5), no gene assigned.
- ATP + D-Xylulose → ADP + H+ + D-Xylulose 5-phosphate in the cytosol. Xylulokinase (EC 2.7.1.17), encoded by WP_025348141.1 or WP_038550393.1.
- Formyl-CoA + Oxalate ⇌ Formate + Oxalyl-CoA in the cytosol. Formyl-CoA Transferase (EC 2.8.3.16), encoded by WP_025349588.1 or WP_025352452.1 or WP_081769243.1.
- H+ + Oxalyl-CoA → CO2 + Formyl-CoA in the cytosol. Oxalyl-CoA decarboxylase (EC 4.1.1.8), no gene assigned.

Genes: WP_025346836.1, WP_025349926.1, WP_025350467.1, WP_025350592.1, WP_025349088.1, WP_025353146.1, WP_025348928.1, WP_025349018.1, WP_025349039.1, WP_081769630.1, WP_025347468.1, WP_025348298.1, WP_025348921.1, WP_025348958.1, WP_025348965.1, WP_025350586.1, WP_025352251.1, WP_051494976.1, WP_025348312.1, WP_038550767.1, WP_025350849.1, WP_025352742.1, WP_025350251.1, WP_025346913.1, WP_025348880.1, WP_025349382.1, WP_025349757.1, WP_025350555.1, WP_051495189.1, WP_025347453.1, WP_025350054.1, WP_038553739.1, WP_025349151.1, WP_025349158.1, WP_025353117.1, WP_025349598.1, WP_025348137.1, WP_025349588.1, WP_025352452.1, WP_081769243.1, WP_038555811.1, WP_081769662.1, WP_025347494.1, WP_025347461.1, WP_025346846.1, WP_025346838.1, WP_025351313.1, WP_025352380.1, WP_025348991.1, WP_025351632.1, WP_025352430.1, WP_081769833.1, WP_025349084.1, WP_025349823.1, WP_025352362.1, WP_025353545.1, WP_025350564.1, WP_025347594.1, WP_025353267.1, WP_025347535.1, WP_025350938.1, WP_025350305.1, WP_025350306.1, WP_025350358.1, WP_025350359.1, WP_025348856.1, WP_025347600.1, WP_025351311.1, WP_025348911.1, WP_025349025.1, WP_038550601.1, WP_025352652.1, WP_025348964.1, WP_025352598.1, WP_081769255.1, WP_025348046.1, WP_025347316.1, WP_025347450.1, WP_025352428.1, WP_025350464.1, WP_025349154.1, WP_025349156.1, WP_081769286.1, WP_081769691.1, WP_025352008.1, WP_038552555.1, WP_025350792.1, WP_025353348.1, WP_038554152.1, WP_025346819.1, WP_051494925.1, WP_025346698.1, WP_025350419.1, WP_025350420.1, WP_025349741.1, WP_025351152.1, WP_025351395.1, WP_025351503.1, WP_025353082.1, WP_038550628.1, WP_025348141.1, WP_038550393.1